One subsystem of EMBL GEMs Oceanicoccus sagamiensis NBRC 107125, a genome-scale metabolic model of Oceanicoccus sagamiensis NBRC 107125: 7 reactions and 2 genes.
The model file names no subsystems; reactions are grouped by the subsystem or pathway that their identifiers have in BiGG, VMH, KEGG or MetaCyc, so a group may be only a fragment of its pathway.

1. 4 hydroxyphenylacetate 3 monooxygenase nadh, EC 1.14.14.9
   H+ + NADH + O2 + 4-Hydroxyphenylacetate -> H2O + NAD+ + 3-4-Dihydroxyphenylacetate  (cytosol)
   Genes: WP_085758563.1

2. 3 4 dihydroxyphenylacetate 2 3 dioxygenase, EC 1.13.11.15
   O2 + 3-4-Dihydroxyphenylacetate -> H+ + 2-Hydroxy-5-carboxymethylmuconate-Semialdehyde  (cytosol)

3. 4 carboxy 2 hydroxymuconate 6 semialdehyde dehydrogenase, EC 1.2.1.60
   H2O + NAD+ + 2-Hydroxy-5-carboxymethylmuconate-Semialdehyde -> 2 H+ + NADH + 5-Carboxymethyl-2-hydroxymuconate  (cytosol)

4. 5 carboxymethyl 2 hydroxymuconate delta isomerase, EC 5.3.3.10
   5-Carboxymethyl-2-hydroxymuconate -> 5-Carboxy-2-oxohept-3-enedioate  (cytosol)

5. 5 carboxy 2 oxohept 3 enedioate decarboxylation
   H+ + 5-Carboxy-2-oxohept-3-enedioate -> CO2 + 2-Hydroxyhepta-2-4-dienedioate  (cytosol)
   Genes: WP_085757813.1

6. 2hh24dd hydratase
   H2O + 2-Hydroxyhepta-2-4-dienedioate -> 4-Hydroxy-2-ketopimelate  (cytosol)

7. 4h2kpi Lyase, EC 4.1.2.52
   4-Hydroxy-2-ketopimelate -> Pyruvate + Succinic semialdehyde  (cytosol)

Genes: WP_085758563.1, WP_085757813.1

Subsystem: 4 hydroxyphenylacetate catabolism